Organism: Corynebacterium provencense. Proteins placed by automatic annotation (unreviewed entries).

Sub-pathway: N-formimidoyl-L-glutamate from L-histidine
Step 2 of 3: urocanate hydratase (EC 4.2.1.49). Genes: hutU (Csp1_21100, A0A2Z3YT52)
  4-imidazolone-5-propanoate = trans-urocanate + H2O [RHEA:13101]
Step 3 of 3: imidazolonepropionase (EC 3.5.2.7). Genes: hutI (Csp1_21110, A0A2Z3YPV9)
  4-imidazolone-5-propanoate + H2O = N-formimidoyl-L-glutamate [RHEA:23660]

Pathway: L-histidine degradation into L-glutamate (amino-acid degradation) in Corynebacterium provencense.
